Protein biosynthesis > ribosome biogenesis > small ribosomal subunit (SSU) > SSU processome > pre-40S ribosomal subunit nuclear assembly > UtpA module
Hordeum vulgare, MapMan bin assignment (PLAZA 5.0)

Identifier: 17.1.3.2.1.2
Parent bin: Protein biosynthesis > ribosome biogenesis > small ribosomal subunit (SSU) > SSU processome > pre-40S ribosomal subunit nuclear assembly
Child terms with annotated genes: Protein biosynthesis > ribosome biogenesis > small ribosomal subunit (SSU) > SSU processome > pre-40S ribosomal subunit nuclear assembly > UtpA module > assembly factor (UTP4/PCN) (1); Protein biosynthesis > ribosome biogenesis > small ribosomal subunit (SSU) > SSU processome > pre-40S ribosomal subunit nuclear assembly > UtpA module > assembly factor (UTP10) (1); Protein biosynthesis > ribosome biogenesis > small ribosomal subunit (SSU) > SSU processome > pre-40S ribosomal subunit nuclear assembly > UtpA module > assembly factor (SWA1) (1)

Protein biosynthesis > ribosome biogenesis > small ribosomal subunit (SSU) > SSU processome > pre-40S ribosomal subunit nuclear assembly > UtpA module > assembly factor (UTP4/PCN) (1):
Horvu_MOREX_4H01G068100

Protein biosynthesis > ribosome biogenesis > small ribosomal subunit (SSU) > SSU processome > pre-40S ribosomal subunit nuclear assembly > UtpA module > assembly factor (UTP10) (1):
Horvu_MOREX_2H01G600200

Protein biosynthesis > ribosome biogenesis > small ribosomal subunit (SSU) > SSU processome > pre-40S ribosomal subunit nuclear assembly > UtpA module > assembly factor (SWA1) (1):
- Horvu_MOREX_7H01G710100
